EMBL GEMs Psychroflexus salarius DSM 25661: Nitrogen metabolism
Organism: Psychroflexus salarius DSM 25661
5 reactions and 3 genes.
The model file names no subsystems; reactions are grouped by the subsystem or pathway that their identifiers have in BiGG, VMH, KEGG or MetaCyc, so a group may be only a fragment of its pathway.

- Allantoin + H2O => Allantoate + H+ in the cytosol. Allantoinase (EC 3.5.2.5), encoded by WP_073193008.1 or WP_073193512.1.
- CO2 + 5,10-Methylenetetrahydrofolate + NADH + Ammonium => Glycine + NAD+ + 5,6,7,8-Tetrahydrofolate in the cytosol. GLYCL 2 (EC 2.1.2.10), encoded by WP_073192949.1.
- 3 Ubiquinol-8 [cytosol] + 2 H+ [periplasm] + Nitrite [periplasm] => 3 Ubiquinone-8 [cytosol] + 2 H2O [periplasm] + Ammonium [periplasm]. Nitrite Reductase (Ubiquinole-8, periplasm), no gene assigned.
- 3 Menaquinol 8 [cytosol] + 2 H+ [periplasm] + Nitrite [periplasm] => 3 Menaquinone 8 [cytosol] + 2 H2O [periplasm] + Ammonium [periplasm]. Nitrite Reductase (Menaquinole-8, periplasm), no gene assigned.
- 2 H+ + H2O + (-)-Ureidoglycolate => CO2 + Glyoxylate + 2 Ammonium in the cytosol. Ureidoglycolate hydrolase (EC 3.5.3.19), no gene assigned.